Organism: Caldimonas brevitalea. Proteins placed by automatic annotation (unreviewed entries).

Sub-pathway: CO(2) and NH(3) from urea (urease route)
Step 1 of 1: urease (EC 3.5.1.5). Genes: ureB (AAW51_4443, A0A0G3BNV4), ureA (AAW51_4441, A0A0G3BP00), ureC (AAW51_4444, A0A0G3BX73)
  urea + 2 H2O + H(+) = hydrogencarbonate + 2 NH4(+) [RHEA:20557]

Pathway: urea degradation (nitrogen metabolism) in Caldimonas brevitalea.
